Hydrogen sulfide biosynthesis in Aspergillus ochraceoroseus

Class: Sulfur metabolism. Proteins placed by automatic annotation (unreviewed entries).

Sub-pathway: sulfite from sulfate
Step 1 of 3: sulfate adenylyltransferase (EC 2.7.7.4); adenylyl-sulfate kinase (EC 2.7.1.25). Genes: MET3 (AOCH_005430, A0A0F8WWZ8)
  sulfate + ATP + H(+) = adenosine 5'-phosphosulfate + diphosphate [RHEA:18133]
  adenosine 5'-phosphosulfate + ATP = 3'-phosphoadenylyl sulfate + ADP + H(+) [RHEA:24152]
Step 2 of 3: adenylyl-sulfate kinase (EC 2.7.1.25). Genes: AOCH_007666 (A0A0F8UQV5)
  adenosine 5'-phosphosulfate + ATP = 3'-phosphoadenylyl sulfate + ADP + H(+) [RHEA:24152]
